Tetrahydrofolate biosynthesis in Microbacterium sorbitolivorans

Class: Cofactor biosynthesis. Proteins placed by automatic annotation (unreviewed entries).

Sub-pathway: 2-amino-4-hydroxy-6-hydroxymethyl-7,8-dihydropteridine diphosphate from 7,8-dihydroneopterin triphosphate
Step 3 of 4: dihydroneopterin aldolase (EC 4.1.2.25). Genes: folB (DTO57_11535, A0A367XTL3)
  7,8-dihydroneopterin = 6-hydroxymethyl-7,8-dihydropterin + glycolaldehyde [RHEA:10540]
Step 4 of 4: 2-amino-4-hydroxy-6-hydroxymethyldihydropteridine diphosphokinase (EC 2.7.6.3). Genes: folK (DTO57_11540, A0A367XTM6)
  6-hydroxymethyl-7,8-dihydropterin + ATP = (7,8-dihydropterin-6-yl)methyl diphosphate + AMP + H(+) [RHEA:11412]

Sub-pathway: 7,8-dihydrofolate from 2-amino-4-hydroxy-6-hydroxymethyl-7,8-dihydropteridine diphosphate and 4-aminobenzoate
Step 1 of 2: dihydropteroate synthase (EC 2.5.1.15). Genes: sul1 (DTO57_14190, A0A367XSX6)
  (7,8-dihydropterin-6-yl)methyl diphosphate + 4-aminobenzoate = 7,8-dihydropteroate + diphosphate [RHEA:19949]

Sub-pathway: 5,6,7,8-tetrahydrofolate from 7,8-dihydrofolate
Step 1 of 1: dihydrofolate reductase (EC 1.5.1.3). Genes: DTO57_09285 (A0A367XYN0)
  (6S)-5,6,7,8-tetrahydrofolate + NADP(+) = 7,8-dihydrofolate + NADPH + H(+) [RHEA:15009]

Not placed at a step:
Other members. Genes: DTO57_08860 (A0A367Y2U5), folP (DTO57_04650, A0A367Y7P8)
